L-phenylalanine biosynthesis in Achromobacter insolitus

Class: Amino-acid biosynthesis. Proteins placed by automatic annotation (unreviewed entries).

Sub-pathway: phenylpyruvate from prephenate
Step 1 of 1: prephenate dehydratase (EC 4.2.1.51). Genes: pheA_1 (LMG6000_04825, A0A6S7FFE3)
  prephenate + H(+) = 3-phenylpyruvate + CO2 + H2O [RHEA:21648]
Step 1 of 1: prephenate dehydratase (EC 4.2.1.51); chorismate mutase (EC 5.4.99.5). Genes: pheA_2 (LMG6000_05496, A0A6S7F8Z4)
  prephenate + H(+) = 3-phenylpyruvate + CO2 + H2O [RHEA:21648]
  chorismate = prephenate [RHEA:13897]
